A KEGG organism pathway
Organism: Hyperthermus butylicus (Prokaryotes > Archaea > Thermoproteota > Hyperthermus)
The steps and any description are KEGG's general ones. This genome's genes are matched to them by orthology.

[Reactions]
  D-Glucose 1-phosphate => dTDP-glucose. dTTP + D-Glucose 1-phosphate <=> Diphosphate + dTDP-glucose (R02328, EC 2.7.7.24). Catalysed by glucose-1-phosphate thymidylyltransferase: Hbut_0964; UDP-N-acetylglucosamine diphosphorylase / glucose-1-phosphate thymidylyltransferase / UDP-N-acetylgalactosamine diphosphorylase / glucosamine-1-phosphate N-acetyltransferase / galactosamine-1-phosphate N-acetyltransferase: Hbut_1036.
  UDP-N-acetyl-alpha-D-glucosamine => UDP-N-acetyl-2-amino-2-deoxy-D-glucuronate. UDP-N-acetyl-alpha-D-glucosamine + 2 NAD+ + H2O <=> UDP-N-acetyl-2-amino-2-deoxy-D-glucuronate + 2 NADH + 2 H+ (R00421, EC 1.1.1.136). Catalysed by UDP-N-acetyl-D-glucosamine dehydrogenase: Hbut_1420.
  UDP-N-acetyl-D-mannosamine => UDP-N-acetyl-D-mannosaminouronate. UDP-N-acetyl-D-mannosamine + 2 NAD+ + H2O <=> UDP-N-acetyl-D-mannosaminouronate + 2 NADH + 2 H+ (R03317, EC 1.1.1.336). Catalysed by UDP-N-acetyl-D-mannosaminuronic acid dehydrogenase: Hbut_1420.
  N-Acetyl-alpha-D-glucosamine 1-phosphate => UDP-N-acetyl-alpha-D-glucosamine. UTP + N-Acetyl-alpha-D-glucosamine 1-phosphate <=> Diphosphate + UDP-N-acetyl-alpha-D-glucosamine (R00416, EC 2.7.7.23). Catalysed by UDP-N-acetylglucosamine diphosphorylase / glucose-1-phosphate thymidylyltransferase / UDP-N-acetylgalactosamine diphosphorylase / glucosamine-1-phosphate N-acetyltransferase / galactosamine-1-phosphate N-acetyltransferase: Hbut_1036.

The pathway described above: O-Antigen nucleotide sugar biosynthesis - Hyperthermus butylicus
KEGG pathway hbu00541
Class: Metabolism > Glycan biosynthesis and metabolism
